# Amino acid metabolism > aspartate group amino acid biosynthesis > aspartate-derived amino acids > threonine

Organism: Chenopodium quinoa
Source: MapMan bin assignment (MapMan store resource 546)

Amino acid metabolism > aspartate group amino acid biosynthesis > aspartate-derived amino acids > threonine > threonine synthase (2):
aur62034115-ra, aur62041284-ra

Identifier: 4.2.2.7
Parent bin: Amino acid metabolism > aspartate group amino acid biosynthesis > aspartate-derived amino acids
Child terms with annotated genes: Amino acid metabolism > aspartate group amino acid biosynthesis > aspartate-derived amino acids > threonine > threonine synthase (2)
